# Vesicle trafficking > post-Golgi trafficking > vesicle tethering > TRAPP-II complex-specific components > component TRS130/CLUB

Organism: Saccharum spontaneum
Source: MapMan bin assignment (PLAZA 5.0)

Genes assigned to this bin (6):
Sspon.02G0043930-3D, Sspon.02G0028410-1A, Sspon.02G0028410-2B, Sspon.02G0043930-2C, Sspon.02G0043930-1B, Sspon.02G0028410-3D

Identifier: 22.3.4.6.2
Parent bin: Vesicle trafficking > post-Golgi trafficking > vesicle tethering > TRAPP-II complex-specific components
